Pathway: Lysine degradation - Propithecus coquereli (Coquerel's sifaka)
KEGG pathway pcoq00310
Organism: Propithecus coquereli (Coquerel's sifaka) (Eukaryotes > Animals > Mammals > Primates)
The steps and any description are KEGG's general ones. This genome's genes are matched to them by orthology.
Class: Metabolism > Amino acid metabolism

Lysine degradation, lysine => saccharopine => acetoacetyl-CoA (module M00032, complete in this genome)
Step 1: L-Lysine => N6-(L-1,3-Dicarboxypropyl)-L-lysine. N6-(L-1,3-Dicarboxypropyl)-L-lysine + NADP+ + H2O <=> L-Lysine + 2-Oxoglutarate + NADPH + H+ (R00716, EC 1.5.1.8). Catalysed by alpha-aminoadipic semialdehyde synthase: AASS (105817157).
Step 2: N6-(L-1,3-Dicarboxypropyl)-L-lysine <=> L-2-Aminoadipate 6-semialdehyde. N6-(L-1,3-Dicarboxypropyl)-L-lysine + NAD+ + H2O <=> L-Glutamate + L-2-Aminoadipate 6-semialdehyde + NADH + H+ (R02313, EC 1.5.1.9). Catalysed by alpha-aminoadipic semialdehyde synthase: AASS.
Step 3: L-2-Aminoadipate 6-semialdehyde => L-2-Aminoadipate. L-2-Aminoadipate 6-semialdehyde + NAD+ + H2O <=> L-2-Aminoadipate + NADH + H+ (R03102, EC 1.2.1.31). Catalysed by aldehyde dehydrogenase family 7 member A1: ALDH7A1 (105826344). Alternatively: L-2-Aminoadipate 6-semialdehyde + NADP+ + H2O <=> L-2-Aminoadipate + NADPH + H+ (R03103, EC 1.2.1.31). Catalysed by aldehyde dehydrogenase family 7 member A1: ALDH7A1.
Step 4: L-2-Aminoadipate <=> 2-Oxoadipate. L-2-Aminoadipate + 2-Oxoglutarate <=> 2-Oxoadipate + L-Glutamate (R01939, EC 2.6.1.39). Catalysed by kynurenine/2-aminoadipate aminotransferase: 105820505.
Step 5: 2-Oxoadipate + Enzyme N6-(lipoyl)lysine => [Dihydrolipoyllysine-residue succinyltransferase] S-glutaryldihydrolipoyllysine. 2-Oxoadipate + Enzyme N6-(lipoyl)lysine <=> [Dihydrolipoyllysine-residue succinyltransferase] S-glutaryldihydrolipoyllysine + CO2 (R01940, EC 1.2.4.-). Catalysed by 2-oxoadipate dehydrogenase E1 component: DHTKD1 (105808524). Alternatively: 2-Oxoadipate + Thiamin diphosphate <=> 4-Carboxy-1-hydroxybutyryl-ThPP + CO2 (R13166, EC 1.2.4.-). Catalysed by 2-oxoadipate dehydrogenase E1 component: DHTKD1. Then: 4-Carboxy-1-hydroxybutyryl-ThPP + Enzyme N6-(lipoyl)lysine <=> [Dihydrolipoyllysine-residue succinyltransferase] S-glutaryldihydrolipoyllysine + Thiamin diphosphate (R13167, EC 1.2.4.-). Catalysed by 2-oxoadipate dehydrogenase E1 component: DHTKD1.
Step 6: [Dihydrolipoyllysine-residue succinyltransferase] S-glutaryldihydrolipoyllysine => Glutaryl-CoA. Glutaryl-CoA + Enzyme N6-(dihydrolipoyl)lysine <=> CoA + [Dihydrolipoyllysine-residue succinyltransferase] S-glutaryldihydrolipoyllysine (R02571, EC 2.3.1.61). Catalysed by 2-oxoglutarate dehydrogenase E2 component (dihydrolipoamide succinyltransferase): DLST (105819896).
* Alternative to steps 5-6: 2-Oxoadipate => Glutaryl-CoA. 2-Oxoadipate + CoA + NAD+ <=> Glutaryl-CoA + CO2 + NADH + H+ (R01933, EC 1.2.1.-). Catalysed by dihydrolipoyl dehydrogenase: DLD (105815193); 2-oxoglutarate dehydrogenase E2 component (dihydrolipoamide succinyltransferase): DLST; 2-oxoadipate dehydrogenase E1 component: DHTKD1.
Step 7: New starting compound: Enzyme N6-(dihydrolipoyl)lysine => Enzyme N6-(lipoyl)lysine. Enzyme N6-(dihydrolipoyl)lysine + NAD+ <=> Enzyme N6-(lipoyl)lysine + NADH + H+ (R07618, EC 1.8.1.4). Catalysed by dihydrolipoyl dehydrogenase: DLD.
Step 8: From the product of step 6: Glutaryl-CoA => Crotonoyl-CoA. Glutaryl-CoA + Electron-transferring flavoprotein <=> Crotonoyl-CoA + Reduced electron-transferring flavoprotein + CO2 (R02488, EC 1.3.8.6). Catalysed by glutaryl-CoA dehydrogenase: GCDH (105807888).
Step 9: Crotonoyl-CoA => (S)-3-Hydroxybutanoyl-CoA. (S)-3-Hydroxybutanoyl-CoA <=> Crotonoyl-CoA + H2O (R03026, EC 4.2.1.17). Catalysed by enoyl-CoA hydratase: ECHS1 (105823476); enoyl-CoA hydratase / 3-hydroxyacyl-CoA dehydrogenase / 3,2-trans-enoyl-CoA isomerase: EHHADH (105808288); enoyl-CoA hydratase / long-chain 3-hydroxyacyl-CoA dehydrogenase: HADHA (105816928).
Step 10: (S)-3-Hydroxybutanoyl-CoA <=> Acetoacetyl-CoA. (S)-3-Hydroxybutanoyl-CoA + NAD+ <=> Acetoacetyl-CoA + NADH + H+ (R01975, EC 1.1.1.35). Catalysed by 3-hydroxyacyl-CoA dehydrogenase: HADH (105818970); enoyl-CoA hydratase / 3-hydroxyacyl-CoA dehydrogenase / 3,2-trans-enoyl-CoA isomerase: EHHADH.

Further reactions
* Acetoacetyl-CoA => Acetyl-CoA. 2 Acetyl-CoA <=> CoA + Acetoacetyl-CoA (R00238, EC 2.3.1.9). Catalysed by acetyl-CoA C-acetyltransferase: ACAT2 (105812391), ACAT1 (105822278).
* L-Pipecolate => (S)-2,3,4,5-Tetrahydropyridine-2-carboxylate. L-Pipecolate + Oxygen <=> (S)-2,3,4,5-Tetrahydropyridine-2-carboxylate + Hydrogen peroxide (R02204, EC 1.5.3.7). Catalysed by sarcosine oxidase / L-pipecolate oxidase: PIPOX (105813556).
* Protein lysine => Procollagen 5-hydroxy-L-lysine. Protein lysine + 2-Oxoglutarate + Oxygen <=> Procollagen 5-hydroxy-L-lysine + Succinate + CO2 (R03376, EC 1.14.11.4). Catalysed by procollagen-lysine,2-oxoglutarate 5-dioxygenase 1: PLOD1 (105824946); procollagen-lysine,2-oxoglutarate 5-dioxygenase 2: PLOD2 (105811814); lysyl hydroxylase/galactosyltransferase/glucosyltransferase: PLOD3 (105826035).
* Procollagen 5-hydroxy-L-lysine => 5-(D-Galactosyloxy)-L-lysine-procollagen. UDP-alpha-D-galactose + Procollagen 5-hydroxy-L-lysine <=> UDP + 5-(D-Galactosyloxy)-L-lysine-procollagen (R03380, EC 2.4.1.50). Catalysed by collagen beta-1,O-galactosyltransferase: COLGALT2 (105806790), COLGALT1 (105818169); lysyl hydroxylase/galactosyltransferase/glucosyltransferase: PLOD3.
* L-Hydroxylysine => 5-Phosphooxy-L-lysine. GTP + L-Hydroxylysine <=> GDP + 5-Phosphooxy-L-lysine (R03378, EC 2.7.1.81). Catalysed by hydroxylysine kinase: HYKK (105816452).
* 5-Phosphooxy-L-lysine => L-2-Aminoadipate 6-semialdehyde. 5-Phosphooxy-L-lysine + H2O <=> L-2-Aminoadipate 6-semialdehyde + Ammonia + Orthophosphate (R10270, EC 4.2.3.134). Catalysed by 5-phosphonooxy-L-lysine phospho-lyase: PHYKPL (105818603).
* Protein lysine => Protein N6-methyl-L-lysine. Protein lysine + S-Adenosyl-L-methionine <=> Protein N6-methyl-L-lysine + S-Adenosyl-L-homocysteine (R03875, EC 2.1.1.354, 2.1.1.355, 2.1.1.356, 2.1.1.357, 2.1.1.359, 2.1.1.360, 2.1.1.361, 2.1.1.364, 2.1.1.367, 2.1.1.370, 2.1.1.371, 2.1.1.60). Catalysed by [histone H3]-lysine9 N-methyltransferase (ecotropic virus integration site 1 protein): MECOM (105806970); [histone H3]-lysine4 N-trimethyltransferase ASH1L: ASH1L (105821867); [histone H3]-lysine4 N-trimethyltransferase MLL1: KMT2A (105819233); [histone H3]-lysine4 N-trimethyltransferase MLL2: KMT2D (105817625); [histone H3]-lysine4 N-trimethyltransferase MLL3: KMT2C (105824618); [histone H3]-lysine4 N-trimethyltransferase MLL5: KMT2E (105815198); [histone H3]-lysine9 N-trimethyltransferase SUV39H: SUV39H1 (105816777), SUV39H2 (105823671); [histone H3]-lysine9 N-trimethyltransferase EHMT: EHMT2 (105817873), EHMT1 (105818718); [histone H3]-lysine4 N-trimethyltransferase SETD1: SETD1A (105823084), SETD1B (105825690); [histone H3]-lysine36 N-trimethyltransferase: SETD2 (105827280); [histone H3]-lysine36 N-dimethyltransferase NSD2: NSD2 (105826213); [histone H3]-lysine4 N-dimethyltransferase / [histone H3]-lysine27 N-dimethyltransferase: NSD3 (105815829); [histone H3]-lysine4/36 N-trimethyltransferase SMYD: SMYD2 (105805425), SMYD1 (105810254), SMYD3 (105810404); [histone H3]-lysine79 N-trimethyltransferase: DOT1L (105811277); [histone H4]-lysine20 N-methyltransferase SETD8: KMT5A (105825686); [histone H3]-lysine27 N-trimethyltransferase EZH2: EZH2 (105824626); [histone H3]-lysine4 N-methyltransferase: SETD7 (105818790); [histone H3]-lysine9 N-trimethyltransferase PRDM2: PRDM2 (105824982); [histone H3]-lysine36 N-dimethyltransferase SETMAR: 105812204, 105815349; [histone H3]-lysine4 N-trimethyltransferase MLL4: KMT2B (105816259); [histone H3]-lysine36 N-dimethyltransferase NSD1: NSD1 (105823490); [histone H3]-lysine27 N-trimethyltransferase EZH1: EZH1 (105820263); [histone H3]-lysine9 N-trimethyltransferase SETDB2: SETDB2 (105813689); calmodulin-lysine N-methyltransferase: CAMKMT (105817982); [histone H4]-lysine20 N-methyltransferase PRDM6: PRDM6 (105826327); [histone H3]-lysine4 N-trimethyltransferase PRDM7/9: PRDM7 (105820627); [histone H3]-lysine9 N-methyltransferase: PRDM16 (105824667).
* Protein N6-methyl-L-lysine => Protein N6,N6-dimethyl-L-lysine. S-Adenosyl-L-methionine + Protein N6-methyl-L-lysine <=> S-Adenosyl-L-homocysteine + Protein N6,N6-dimethyl-L-lysine (R04866, EC 2.1.1.354, 2.1.1.355, 2.1.1.356, 2.1.1.357, 2.1.1.359, 2.1.1.360, 2.1.1.362, 2.1.1.370, 2.1.1.371, 2.1.1.60). Catalysed by [histone H3]-lysine4 N-trimethyltransferase ASH1L: ASH1L; [histone H3]-lysine4 N-trimethyltransferase MLL1: KMT2A; [histone H3]-lysine4 N-trimethyltransferase MLL2: KMT2D; [histone H3]-lysine4 N-trimethyltransferase MLL3: KMT2C; [histone H3]-lysine4 N-trimethyltransferase MLL5: KMT2E; [histone H3]-lysine9 N-trimethyltransferase SUV39H: SUV39H1, SUV39H2; [histone H3]-lysine9 N-trimethyltransferase EHMT: EHMT2, EHMT1; [histone H3]-lysine4 N-trimethyltransferase SETD1: SETD1A, SETD1B; [histone H3]-lysine36 N-trimethyltransferase: SETD2; [histone H3]-lysine36 N-dimethyltransferase NSD2: NSD2; [histone H3]-lysine4 N-dimethyltransferase / [histone H3]-lysine27 N-dimethyltransferase: NSD3; [histone H3]-lysine4/36 N-trimethyltransferase SMYD: SMYD2, SMYD1, SMYD3; [histone H3]-lysine79 N-trimethyltransferase: DOT1L; [histone H4]-N-methyl-L-lysine20 N-methyltransferase: KMT5C (105809303), KMT5B (105827445); [histone H3]-lysine27 N-trimethyltransferase EZH2: EZH2; [histone H3]-lysine9 N-trimethyltransferase PRDM2: PRDM2; [histone H3]-lysine36 N-dimethyltransferase SETMAR: 105812204, 105815349; [histone H3]-lysine4 N-trimethyltransferase MLL4: KMT2B; [histone H3]-lysine36 N-dimethyltransferase NSD1: NSD1; [histone H3]-lysine27 N-trimethyltransferase EZH1: EZH1; [histone H3]-lysine9 N-trimethyltransferase SETDB2: SETDB2; calmodulin-lysine N-methyltransferase: CAMKMT; [histone H3]-lysine4 N-trimethyltransferase PRDM7/9: PRDM7.
* Protein N6,N6-dimethyl-L-lysine => Protein N6,N6,N6-trimethyl-L-lysine. S-Adenosyl-L-methionine + Protein N6,N6-dimethyl-L-lysine <=> S-Adenosyl-L-homocysteine + Protein N6,N6,N6-trimethyl-L-lysine (R04867, EC 2.1.1.354, 2.1.1.355, 2.1.1.356, 2.1.1.359, 2.1.1.360, 2.1.1.366, 2.1.1.60). Catalysed by [histone H3]-lysine4 N-trimethyltransferase ASH1L: ASH1L; [histone H3]-lysine4 N-trimethyltransferase MLL1: KMT2A; [histone H3]-lysine4 N-trimethyltransferase MLL2: KMT2D; [histone H3]-lysine4 N-trimethyltransferase MLL3: KMT2C; [histone H3]-lysine4 N-trimethyltransferase MLL5: KMT2E; [histone H3]-lysine9 N-trimethyltransferase SUV39H: SUV39H1, SUV39H2; [histone H3]-lysine9 N-trimethyltransferase EHMT: EHMT2, EHMT1; [histone H3]-N6,N6-dimethyl-lysine9 N-methyltransferase: SETDB1 (105821953); [histone H3]-lysine4 N-trimethyltransferase SETD1: SETD1A, SETD1B; [histone H3]-lysine36 N-trimethyltransferase: SETD2; [histone H3]-lysine36 N-dimethyltransferase NSD2: NSD2; [histone H3]-lysine4 N-dimethyltransferase / [histone H3]-lysine27 N-dimethyltransferase: NSD3; [histone H3]-lysine4/36 N-trimethyltransferase SMYD: SMYD2, SMYD1, SMYD3; [histone H3]-lysine79 N-trimethyltransferase: DOT1L; [histone H3]-lysine27 N-trimethyltransferase EZH2: EZH2; [histone H3]-lysine9 N-trimethyltransferase PRDM2: PRDM2; [histone H3]-lysine4 N-trimethyltransferase MLL4: KMT2B; [histone H3]-lysine36 N-dimethyltransferase NSD1: NSD1; [histone H3]-lysine27 N-trimethyltransferase EZH1: EZH1; [histone H3]-lysine9 N-trimethyltransferase SETDB2: SETDB2; calmodulin-lysine N-methyltransferase: CAMKMT; [histone H3]-lysine4 N-trimethyltransferase PRDM7/9: PRDM7.
* N6,N6,N6-Trimethyl-L-lysine => (3S)-3-Hydroxy-N6,N6,N6-trimethyl-L-lysine. N6,N6,N6-Trimethyl-L-lysine + 2-Oxoglutarate + Oxygen <=> (3S)-3-Hydroxy-N6,N6,N6-trimethyl-L-lysine + Succinate + CO2 (R03451, EC 1.14.11.8). Catalysed by trimethyllysine dioxygenase: TMLHE (105824650).
* 4-Trimethylammoniobutanal => 4-Trimethylammoniobutanoate. 4-Trimethylammoniobutanal + NAD+ + H2O <=> 4-Trimethylammoniobutanoate + NADH + H+ (R03283, EC 1.2.1.3, 1.2.1.47). Catalysed by aldehyde dehydrogenase (NAD+): ALDH1B1 (105805413), ALDH3A2 (105816104), ALDH2 (105825631); aldehyde dehydrogenase family 9 member A1: ALDH9A1 (105806446); aldehyde dehydrogenase family 7 member A1: ALDH7A1.
* 4-Trimethylammoniobutanoate => Carnitine. 4-Trimethylammoniobutanoate + 2-Oxoglutarate + Oxygen <=> Carnitine + Succinate + CO2 (R02397, EC 1.14.11.1). Catalysed by gamma-butyrobetaine dioxygenase: BBOX1 (105814607).

Compounds on the reference map, across all species
Acetyl-CoA; 2-Oxoglutarate; Glycine; Succinate; L-Lysine; Thiamin diphosphate; Butanoyl-CoA; Acetoacetate; 2-Oxoadipate; Acetoacetyl-CoA; L-Pipecolate; 5-Aminopentanoate; N6-(L-1,3-Dicarboxypropyl)-L-lysine; (S)-2,3,4,5-Tetrahydropyridine-2-carboxylate; Carnitine; Glutarate; Glutaryl-CoA; D-Lysine; Crotonoyl-CoA; L-2-Aminoadipate; 5-Aminopentanamide; (R)-2-Hydroxyglutarate; (3S)-3,6-Diaminohexanoate; (S)-3-Hydroxybutanoyl-CoA; 4-Trimethylammoniobutanal; 4-Trimethylammoniobutanoate; (3S,5S)-3,5-Diaminohexanoate; Procollagen 5-hydroxy-L-lysine; (3S)-3-Hydroxy-N6,N6,N6-trimethyl-L-lysine; Cadaverine; Protein lysine; N6-Acetyl-L-lysine; 5-Acetamidopentanoate; (S)-2-Hydroxyglutarate; 6-Amino-2-oxohexanoate; 5-Oxopentanoate; 5-Phosphooxy-L-lysine; (S)-5-Amino-3-oxohexanoic acid; N6,N6,N6-Trimethyl-L-lysine; D-Lysopine; L-2-Aminoadipate 6-semialdehyde; Delta1-Piperideine-2-carboxylate; 5-(D-Galactosyloxy)-L-lysine-procollagen; (2R,5S)-2,5-Diaminohexanoate; L-3-Aminobutyryl-CoA; Protein N6-methyl-L-lysine; Protein N6,N6-dimethyl-L-lysine; Protein N6,N6,N6-trimethyl-L-lysine; 6-Acetamido-2-oxohexanoate; 2-Amino-5-oxohexanoate; [Dihydrolipoyllysine-residue succinyltransferase] S-glutaryldihydrolipoyllysine; 5-Aminopentanal; Enzyme N6-(lipoyl)lysine; Enzyme N6-(dihydrolipoyl)lysine; L-Hydroxylysine; 4-Carboxy-1-hydroxybutyryl-ThPP

Modules complete in this genome
* Lysine degradation, lysine => saccharopine => acetoacetyl-CoA (M00032)

Related pathways
* Citrate cycle (TCA cycle); Biotin metabolism
